Organism: Opisthorchis felineus. Proteins placed by automatic annotation (unreviewed entries).

Sub-pathway: sn-glycerol 3-phosphate from glycerol
Step 1 of 1: glycerol kinase (EC 2.7.1.30). Genes: CRM22_002735 (A0A4S2M4P0)
  glycerol + ATP = sn-glycerol 3-phosphate + ADP + H(+) [RHEA:21644]

Pathway: glycerol degradation via glycerol kinase pathway (polyol metabolism) in Opisthorchis felineus.
